Organism: Klebsiella pneumoniae. Proteins placed by automatic annotation (unreviewed entries).

Member: 3-oxoacyl-[acyl-carrier-protein] reductase (EC 1.1.1.100). Genes: fabG_6 (B5L96_06510, W9B6I8)
  a (3R)-hydroxyacyl-[ACP] + NADP(+) = a 3-oxoacyl-[ACP] + NADPH + H(+) [RHEA:17397]
Other members. Genes: irp1 (A4GZD2)

Pathway: fatty acid biosynthesis (lipid metabolism) in Klebsiella pneumoniae.
